Cytoskeleton organisation > actin and tubulin folding > Prefoldin co-chaperone complex
Medicago truncatula, MapMan bin assignment (PLAZA 5.0)

Identifier: 20.3.2
Parent bin: Cytoskeleton organisation > actin and tubulin folding
Child terms with annotated genes: Cytoskeleton organisation > actin and tubulin folding > Prefoldin co-chaperone complex > component PFD1 (1); Cytoskeleton organisation > actin and tubulin folding > Prefoldin co-chaperone complex > component PFD2 (1); Cytoskeleton organisation > actin and tubulin folding > Prefoldin co-chaperone complex > component PFD3 (1); Cytoskeleton organisation > actin and tubulin folding > Prefoldin co-chaperone complex > component PFD4 (1); Cytoskeleton organisation > actin and tubulin folding > Prefoldin co-chaperone complex > component PFD5 (1); Cytoskeleton organisation > actin and tubulin folding > Prefoldin co-chaperone complex > component PFD6 (1)

Cytoskeleton organisation > actin and tubulin folding > Prefoldin co-chaperone complex > component PFD1 (1):
- Medtr8g039140

Cytoskeleton organisation > actin and tubulin folding > Prefoldin co-chaperone complex > component PFD2 (1):
- Medtr3g007250

Cytoskeleton organisation > actin and tubulin folding > Prefoldin co-chaperone complex > component PFD3 (1):
- Medtr2g033830

Cytoskeleton organisation > actin and tubulin folding > Prefoldin co-chaperone complex > component PFD4 (1):
- Medtr1g080770

Cytoskeleton organisation > actin and tubulin folding > Prefoldin co-chaperone complex > component PFD5 (1):
Medtr1g114500

Cytoskeleton organisation > actin and tubulin folding > Prefoldin co-chaperone complex > component PFD6 (1):
Medtr5g055650
